Inositol phosphate metabolism in Lactobacillus frumenti DSM 13145
Subsystem of AGORA2 Lactobacillus frumenti DSM 13145, a genome-scale metabolic model of Lactobacillus frumenti DSM 13145, version 2.01. It holds 3 reactions and 1 gene.
Reactions are grouped by the subsystem they have in other AGORA2 strains.

1. Myo-Inositol 1-Phosphatase (MI1PP), EC 3.1.3.25
   Water + 1D-myo-inositol 1-phosphate(2-) -> myo-inositol + hydrogenphosphate  (cytoplasm)
   Genes: FD27_RS04590

2. Myo-Inositol 3-Phosphatase (MI3PP), EC 3.1.3.25
   Water + 1D-myo-inositol 3-phosphate(2-) -> myo-inositol + hydrogenphosphate  (cytoplasm)
   Genes: FD27_RS04590

3. Myo-Inositol 4-Phosphatase (MI4PP), EC 3.1.3.25
   Water + 1D-myo-inositol 4-phosphate(2-) -> myo-inositol + hydrogenphosphate  (cytoplasm)
   Genes: FD27_RS04590